Heme O biosynthesis in Thermocatellispora tengchongensis

Class: Porphyrin-containing compound metabolism. Proteins placed by automatic annotation (unreviewed entries).

Sub-pathway: heme O from protoheme
Step 1 of 1: heme o synthase (EC 2.5.1.141). Genes: ctaB (HNP84_005694, A0A840PES0)
  heme b + (2E,6E)-farnesyl diphosphate + H2O = Fe(II)-heme o + diphosphate [RHEA:28070]
